Edwardsiella tarda GT45
=======================

Carbohydrate-active enzymes of this genome, by CAZy family (locus or protein name [GenBank protein]).
Taxonomy ID: 636
Lineage: cellular organisms; Bacteria; Pseudomonadati; Pseudomonadota; Gammaproteobacteria; Enterobacterales; Hafniaceae; Edwardsiella
Glycoside Hydrolases (GH) in 28 proteins; GlycosylTransferases (GT) in 32 proteins; Polysaccharide Lyases (PL) in 2 proteins; Carbohydrate Esterases (CE) in 3 proteins; Carbohydrate-Binding Modules (CBM) in 7 proteins

GH1 (1): NMD75_02345 [XEH50249.1]
GH2 (1): NMD75_08465 [XEH51193.1]
GH3 (1): NMD75_10175 (NagZ) [XEH48576.1]
GH4 (2): NMD75_02155 (fragment) [XEH50220.1]; NMD75_08555 [XEH51206.1]
GH8 (1): NMD75_00520 (BcsZ) [XEH49935.1]
GH20 (1): NMD75_05030 [XEH51400.1]
GH23 (6): NMD75_04785 [XEH50631.1]; NMD75_16435 (MltC) [XEH49563.1]; NMD75_04530 [XEH50596.1]; NMD75_14990 (SltY) [XEH51509.1]; NMD75_10305 [XEH48597.1]; NMD75_13870 (MltF) [XEH49144.1]
GH23+CBM50+CBM50 (1): NMD75_03075 (MltD) [XEH50363.1]
GH73 (1): NMD75_11925 (FlgJ) [XEH48841.1]
GH77 (1): NMD75_00905 (MalQ) [XEH50005.1]
GH102 (1): NMD75_14140 (MltA) [XEH49195.1]
GH103 (1): NMD75_05560 (MltB) [XEH50749.1]
GH105 (1): NMD75_05450 [XEH50730.1]
GH108 (2): NMD75_08955 [XEH51273.1]; NMD75_05765 [XEH50784.1]
GH154 (1): NMD75_05465 [XEH50732.1]
GH186 (1): NMD75_12315 [XEH48906.1]
GHnc (2): NMD75_18355 [XEH51600.1]; NMD75_07645 (MltG) [XEH51085.1]
GT2 (8): NMD75_08495 [XEH51196.1]; NMD75_00510 (BcsA) [XEH49933.1]; NMD75_17610 [XEH49746.1]; NMD75_08450 [XEH51191.1]; NMD75_08325 [XEH51173.1]; NMD75_12105 [XEH48867.1]; NMD75_11700 (ArnC) [XEH48803.1]; NMD75_12310 (MdoH) [XEH48905.1]
GT4 (4): NMD75_12090 [XEH48864.1]; NMD75_17600 [XEH49744.1]; NMD75_17585 [XEH49741.1]; NMD75_12095 [XEH48865.1]
GT5 (1): NMD75_00870 (GlgA) [XEH49999.1]
GT9 (5): NMD75_17580 (RfaQ) [XEH49740.1]; NMD75_13705 [XEH49118.1]; NMD75_17575 (RfaC) [XEH49739.1]; NMD75_17595 [XEH49743.1]; NMD75_17570 (RfaF) [XEH49738.1]
GT19 (1): NMD75_13980 (LpxB) [XEH49166.1]
GT30 (1): NMD75_17605 (WaaA) [XEH49745.1]
GT35 (3): NMD75_00865 (GlgP) [XEH51360.1]; NMD75_04665 (GlgP) [XEH50611.1]; NMD75_00910 (MalP) [XEH50006.1]
GT51 (3): NMD75_14245 (MrcB) [XEH51497.1]; NMD75_15060 (MtgA) [XEH49337.1]; NMD75_01045 (MrcA) [XEH50032.1]
GT56 (1): NMD75_17425 [XEH49712.1]
GT83 (1): NMD75_11685 (ArnT) [XEH48800.1]
GT119 (2): NMD75_04835 (MrdB) [XEH50640.1]; NMD75_14535 (FtsW) [XEH51503.1]
GT120 (1): NMD75_17420 (WzyE) [XEH49711.1]
GT129 (1): NMD75_12100 (fragment) [XEH48866.1]
PL8 (2): NMD75_02600 [XEH50290.1]; NMD75_02605 [XEH50291.1]
CE9 (2): NMD75_05445 (NagA) [XEH51404.1]; NMD75_05000 (NagA) [XEH50660.1]
CE11 (1): NMD75_14500 (LpxC) [XEH49251.1]
CBM34+GH13 (1): NMD75_13270 (MalZ) [XEH49047.1]
CBM48+GH13 (2): NMD75_00885 (GlgB) [XEH50002.1]; NMD75_00880 (GlgX) [XEH50001.1]
CBM50 (3): NMD75_16065 (AmiB) [XEH51524.1]; NMD75_11065 (MepM) [XEH48708.1]; NMD75_02815 (NlpD) [XEH50326.1]